MapMan bin: Enzyme classification > EC_2 transferases > EC_2.4 glycosyltransferase
Species: Oryza alta
Database: MapMan bin assignment (PLAZA 5.0)
Identifier: 50.2.4
Parent bin: Enzyme classification > EC_2 transferases

Genes assigned to this bin (380):
GWHGAZTO000287 GWHGAZTO001136 GWHGAZTO001267 GWHGAZTO002777 GWHGAZTO003221 GWHGAZTO003225 GWHGAZTO003662 GWHGAZTO003663 GWHGAZTO004027 GWHGAZTO004030 GWHGAZTO004339 GWHGAZTO004439 GWHGAZTO004443 GWHGAZTO004875 GWHGAZTO004907 GWHGAZTO004910 GWHGAZTO004912 GWHGAZTO004914 GWHGAZTO004916 GWHGAZTO004919 GWHGAZTO005058 GWHGAZTO005554 GWHGAZTO005556 GWHGAZTO006125 GWHGAZTO006172
GWHGAZTO007324 GWHGAZTO008740 GWHGAZTO008742 GWHGAZTO009982 GWHGAZTO011568 GWHGAZTO011582 GWHGAZTO011740 GWHGAZTO011859 GWHGAZTO012294 GWHGAZTO012637 GWHGAZTO016390 GWHGAZTO016907 GWHGAZTO017064 GWHGAZTO017066 GWHGAZTO017070 GWHGAZTO017104 GWHGAZTO017400 GWHGAZTO017419 GWHGAZTO017428 GWHGAZTO017708 GWHGAZTO019189 GWHGAZTO019192 GWHGAZTO019193 GWHGAZTO019660 GWHGAZTO019663
GWHGAZTO019731 GWHGAZTO020238 GWHGAZTO020866 GWHGAZTO020867 GWHGAZTO020868 GWHGAZTO020873 GWHGAZTO021194 GWHGAZTO021314 GWHGAZTO021922 GWHGAZTO022324 GWHGAZTO022757 GWHGAZTO022858 GWHGAZTO023006 GWHGAZTO024113 GWHGAZTO026068 GWHGAZTO026103 GWHGAZTO026183 GWHGAZTO026186 GWHGAZTO026192 GWHGAZTO026194 GWHGAZTO026200 GWHGAZTO026430 GWHGAZTO026641 GWHGAZTO026764 GWHGAZTO026766
GWHGAZTO026768 GWHGAZTO026769 GWHGAZTO026770 GWHGAZTO027211 GWHGAZTO027255 GWHGAZTO027399 GWHGAZTO027538 GWHGAZTO027662 GWHGAZTO028294 GWHGAZTO028296 GWHGAZTO028300 GWHGAZTO028635 GWHGAZTO028645 GWHGAZTO028646 GWHGAZTO028653 GWHGAZTO028664 GWHGAZTO028863 GWHGAZTO028933 GWHGAZTO028936 GWHGAZTO028939 GWHGAZTO028952 GWHGAZTO028953 GWHGAZTO028965 GWHGAZTO030367 GWHGAZTO030554
GWHGAZTO030563 GWHGAZTO030599 GWHGAZTO031290 GWHGAZTO031292 GWHGAZTO031293 GWHGAZTO031294 GWHGAZTO031627 GWHGAZTO033002 GWHGAZTO033009 GWHGAZTO033039 GWHGAZTO033307 GWHGAZTO035335 GWHGAZTO035525 GWHGAZTO035579 GWHGAZTO035672 GWHGAZTO035729 GWHGAZTO035824 GWHGAZTO035826 GWHGAZTO035827 GWHGAZTO035829 GWHGAZTO035831 GWHGAZTO035832 GWHGAZTO035835 GWHGAZTO036064 GWHGAZTO036619
GWHGAZTO037274 GWHGAZTO037435 GWHGAZTO037562 GWHGAZTO037748 GWHGAZTO037971 GWHGAZTO038040 GWHGAZTO038120 GWHGAZTO038849 GWHGAZTO038903 GWHGAZTO039438 GWHGAZTO039441 GWHGAZTO039460 GWHGAZTO040941 GWHGAZTO040989 GWHGAZTO042045 GWHGAZTO042456 GWHGAZTO042461 GWHGAZTO042466 GWHGAZTO042758 GWHGAZTO042763 GWHGAZTO042764 GWHGAZTO042766 GWHGAZTO042777 GWHGAZTO043866 GWHGAZTO043868
GWHGAZTO043871 GWHGAZTO043872 GWHGAZTO043882 GWHGAZTO043885 GWHGAZTO043887 GWHGAZTO043888 GWHGAZTO043895 GWHGAZTO043897 GWHGAZTO044042 GWHGAZTO044048 GWHGAZTO044049 GWHGAZTO044108 GWHGAZTO044111 GWHGAZTO044117 GWHGAZTO044120 GWHGAZTO044121 GWHGAZTO044183 GWHGAZTO044268 GWHGAZTO044589 GWHGAZTO044616 GWHGAZTO044617 GWHGAZTO045098 GWHGAZTO045633 GWHGAZTO045807 GWHGAZTO046874
GWHGAZTO047306 GWHGAZTO047309 GWHGAZTO047338 GWHGAZTO047339 GWHGAZTO048503 GWHGAZTO048505 GWHGAZTO048743 GWHGAZTO049581 GWHGAZTO049982 GWHGAZTO049984 GWHGAZTO050841 GWHGAZTO050842 GWHGAZTO051109 GWHGAZTO051120 GWHGAZTO051220 GWHGAZTO051227 GWHGAZTO051453 GWHGAZTO051455 GWHGAZTO052001 GWHGAZTO052305 GWHGAZTO052307 GWHGAZTO052309 GWHGAZTO052310 GWHGAZTO052311 GWHGAZTO053485
GWHGAZTO053486 GWHGAZTO053488 GWHGAZTO053523 GWHGAZTO053524 GWHGAZTO056032 GWHGAZTO056034 GWHGAZTO056241 GWHGAZTO056244 GWHGAZTO056358 GWHGAZTO056360 GWHGAZTO056361 GWHGAZTO056787 GWHGAZTO056788 GWHGAZTO056917 GWHGAZTO057211 GWHGAZTO057239 GWHGAZTO057244 GWHGAZTO057381 GWHGAZTO057430 GWHGAZTO057892 GWHGAZTO058486 GWHGAZTO059663 GWHGAZTO059695 GWHGAZTO060205 GWHGAZTO060279
GWHGAZTO060382 GWHGAZTO062221 GWHGAZTO062896 GWHGAZTO063400 GWHGAZTO063666 GWHGAZTO063831 GWHGAZTO063895 GWHGAZTO063907 GWHGAZTO064348 GWHGAZTO064672 GWHGAZTO064931 GWHGAZTO065888 GWHGAZTO068121 GWHGAZTO068647 GWHGAZTO068691 GWHGAZTO068794 GWHGAZTO068823 GWHGAZTO068827 GWHGAZTO069112 GWHGAZTO069114 GWHGAZTO069115 GWHGAZTO069119 GWHGAZTO069142 GWHGAZTO069365 GWHGAZTO070087
GWHGAZTO070543 GWHGAZTO070796 GWHGAZTO070797 GWHGAZTO070798 GWHGAZTO071328 GWHGAZTO072490 GWHGAZTO072492 GWHGAZTO072802 GWHGAZTO072917 GWHGAZTO072919 GWHGAZTO073550 GWHGAZTO073551 GWHGAZTO073553 GWHGAZTO073554 GWHGAZTO074282 GWHGAZTO076045 GWHGAZTO076134 GWHGAZTO076136 GWHGAZTO076142 GWHGAZTO076344 GWHGAZTO076536 GWHGAZTO076652 GWHGAZTO076655 GWHGAZTO076656 GWHGAZTO076657
GWHGAZTO076780 GWHGAZTO077075 GWHGAZTO077281 GWHGAZTO077408 GWHGAZTO077521 GWHGAZTO078059 GWHGAZTO078064 GWHGAZTO078065 GWHGAZTO078070 GWHGAZTO078302 GWHGAZTO078308 GWHGAZTO078310 GWHGAZTO078495 GWHGAZTO078569 GWHGAZTO078575 GWHGAZTO078577 GWHGAZTO079533 GWHGAZTO079534 GWHGAZTO080050 GWHGAZTO080206 GWHGAZTO080218 GWHGAZTO080252 GWHGAZTO080510 GWHGAZTO080991 GWHGAZTO080992
GWHGAZTO080993 GWHGAZTO081155 GWHGAZTO082041 GWHGAZTO082043 GWHGAZTO082065 GWHGAZTO082371 GWHGAZTO084436 GWHGAZTO084502 GWHGAZTO084505 GWHGAZTO084506 GWHGAZTO084656 GWHGAZTO084758 GWHGAZTO084759 GWHGAZTO084761 GWHGAZTO084762 GWHGAZTO084765 GWHGAZTO084766 GWHGAZTO084767 GWHGAZTO084769 GWHGAZTO085006 GWHGAZTO086121 GWHGAZTO086412 GWHGAZTO086413 GWHGAZTO087541 GWHGAZTO087592
GWHGAZTO087784 GWHGAZTO088187 GWHGAZTO088206 GWHGAZTO088208 GWHGAZTO089066 GWHGAZTO090152 GWHGAZTO090154 GWHGAZTO090160 GWHGAZTO090164 GWHGAZTO090165 GWHGAZTO090168 GWHGAZTO090170 GWHGAZTO090421 GWHGAZTO091427 GWHGAZTO091429 GWHGAZTO091430 GWHGAZTO091438 GWHGAZTO091439 GWHGAZTO091554 GWHGAZTO091556 GWHGAZTO091558 GWHGAZTO091561 GWHGAZTO091562 GWHGAZTO091618 GWHGAZTO091621
GWHGAZTO091622 GWHGAZTO091767 GWHGAZTO092090 GWHGAZTO092091 GWHGAZTO092118 GWHGAZTO092612 GWHGAZTO093010 GWHGAZTO093701 GWHGAZTO093994 GWHGAZTO094014 GWHGAZTO094015 GWHGAZTO094178 GWHGAZTO095066 GWHGAZTO095339 GWHGAZTO096171 GWHGAZTO096700 GWHGAZTO097287 GWHGAZTO097562 GWHGAZTO097571 GWHGAZTO097572 GWHGAZTO097649 GWHGAZTO097658 GWHGAZTO097888 GWHGAZTO097889 GWHGAZTO098421
GWHGAZTO098426 GWHGAZTO098715 GWHGAZTO098717 GWHGAZTO098718 GWHGAZTO098721
